A KEGG organism pathway
Organism: Mycobacterium liflandii (Prokaryotes > Bacteria > Actinomycetota > Mycobacterium)
Projected from a reference pathway through KEGG orthologs, so not all of it need apply to this organism.

[Genes]
  prcA (MULP_02721): proteasome endopeptidase complex, alpha subunit [K03432; EC 3.4.25.1]
  prcB (MULP_02720): proteasome endopeptidase complex, beta subunit [K03433; EC 3.4.25.1]

This pathway is Proteasome - Mycobacterium liflandii.
KEGG pathway mli03050
Class: Genetic Information Processing > Folding, sorting and degradation
